Organism: Scytalidium lignicola. Proteins placed by automatic annotation (unreviewed entries).

Other members. Genes: B7463_g1228 (A0A3E2HNX5)

Pathway: L-alanine degradation via transaminase pathway (amino-acid degradation) in Scytalidium lignicola.
